Organism: Pseudosulfitobacter pseudonitzschiae SMR1, genome GCF_002222635.1 (Alphaproteobacteria); 9 of 11 orthologous groups of one pathway present.

- PrsA, Phosphoribosylpyrophosphate synthetase (COG0462; EC 2.7.6.1): SULPSESMR1_RS11920 (WP_089421026.1, 339 aa)
- HisG, ATP phosphoribosyltransferase (COG0040; EC 2.4.2.17): SULPSESMR1_RS01625 (WP_089419259.1, 228 aa)
- HisI2, Phosphoribosyl-ATP pyrophosphohydrolase (COG0140; EC 3.6.1.31): SULPSESMR1_RS09770 (WP_089420640.1, 102 aa)
- HisI1, Phosphoribosyl-AMP cyclohydrolase (COG0139; EC 3.5.4.19): SULPSESMR1_RS08270 (WP_089420386.1, 121 aa)
- HisA, Phosphoribosylformimino-5-aminoimidazole carboxamide ribonucleotide (ProFAR) isomerase (COG0106; EC 5.3.1.16): SULPSESMR1_RS09760 (WP_089420638.1, 240 aa)
- HisF, Imidazole glycerol-phosphate, synthase subunit (COG0107; EC 4.3.2.10): SULPSESMR1_RS09765 (WP_089420639.1, 253 aa)
- HisH, Imidazole glycerol-phosphate synthase, glutamine amidotransferase subunit (COG0118; EC 4.3.2.10): SULPSESMR1_RS09745 (WP_089420636.1, 212 aa)
- HisB2, Imidazole glycerol-phosphate dehydratase (COG0131; EC 4.2.1.19): SULPSESMR1_RS09740 (WP_089420635.1, 195 aa)
- HisD, Histidinol dehydrogenase (COG0141; EC 1.1.1.23): SULPSESMR1_RS01130 (WP_089419168.1, 435 aa), SULPSESMR1_RS11475 (WP_089420943.1, 440 aa), SULPSESMR1_RS11690 (WP_089420982.1, 435 aa)
Not found in this genome: HisB1/GmhB (COG0241), HIS2 (COG1387)

Pathway or system: Histidine biosynthesis.
